Protein sumoylation in Ancylostoma caninum

Class: Protein modification. Proteins placed by automatic annotation (unreviewed entries).

Other members. Genes: ANCCAN_23091 (A0A368FJW5), ANCCAN_01567 (A0A368H9Z4)
